Vitamin D (calciferol) metabolism

Organism: Mus musculus
Source: Reactome R-MMU-196791; GO: vitamin D metabolic process (GO:0042359)

Inferred computationally, by protein orthology, from the curated human pathway; names of forms and residue numbers follow that pathway's proteins.

References, PMID: 23527013, 26522461, 22528806, 28712921, 26681795, 23790560

Part of: Metabolism of steroids

Steps, following the curated links (steps without a link are placed after those that make their inputs):

(1) VD3 binds GC
Inputs: GC + VD3
Outputs: GC:VD3
Location: extracellular region
Enzyme or catalyst: GC, molecular carrier activity (active unit: GC)
Where:
  VD3 = calciol
  GC:VD3 = complex of GC, VD3
References, PMID: 11799400, 27250744
Leads to: step 2

(2) VD3 dissociates from GC
Inputs: GC:VD3
Outputs: GC + VD3
Location: extracellular region
Enzyme or catalyst: GC:VD3, molecular carrier activity (active unit: GC)
References, PMID: 11799400

(3) CYP2R1 25-hydroxylates VD3 to 25(OH)D
Inputs: H+ [cytosol] + NADPH [cytosol] + VD3 [endoplasmic reticulum membrane] + O2 [cytosol]
Outputs: CDL [endoplasmic reticulum membrane] + H2O [cytosol] + NADP+ [cytosol]
Enzyme or catalyst: CYP2R1 [endoplasmic reticulum membrane], vitamin D 25-hydroxylase activity
Where:
  CDL = calcidiol
References, PMID: 12867411, 15465040
Leads to: step 4

(4) CYP27B1 hydroxylates 25(OH)D to 1,25(OH)2D
Inputs: H+ + NADPH + O2 + CDL
Outputs: H2O + CTL + NADP+
Location: cytosol
Enzyme or catalyst: CYP27B1(?-508) (Cyp27b1) [mitochondrial outer membrane], calcidiol 1-monooxygenase activity (EC 1.14.15.18)
Negative regulators: Fru
Where:
  CTL = calcitriol
  Fru = D-fructose
References, PMID: 11856765, 10518789, 12855575
Leads to: step 6

(5) 1,25(OH)2D binds VDR
Inputs: VDR + CTL
Outputs: 1,25(OH)2D:VDR
Location: nucleoplasm
Enzyme or catalyst: VDR, nuclear steroid receptor activity (active unit: VDR)
Where:
  1,25(OH)2D:VDR = complex of VDR, CTL
References, PMID: 21849106, 28206978, 27913313, 15728261, 15647825, 22877430, 26681795, 23857223

(6) CYP24A1 hydroxylates 1,25(OH)2D, inactivating it
Inputs: NADPH + H+ + O2 + CTL
Outputs: CTA + H2O + NADP+
Location: cytosol
Enzyme or catalyst: Cyp24a1 [mitochondrial inner membrane], 1-alpha,25-dihydroxyvitamin D3 24-hydroxylase activity
Activated by: Fru
Where:
  CTA = calcitroic acid
References, PMID: 11012668, 8506296, 8679605

(7) 25(OH)D binds GC
Inputs: GC + 25(OH)D
Outputs: GC:25(OH)D
Location: extracellular region
Enzyme or catalyst: GC, molecular carrier activity (active unit: GC)
Where:
  25(OH)D = calcidiol
  GC:25(OH)D = complex of GC, 25(OH)D
References, PMID: 11799400

(8) PIAS4 SUMOylates VDR with SUMO2
Inputs: VDR + 2 SUMO2:UBE2I
Outputs: 2 Ube2i + polySUMO2-VDR (Vdr)
Location: nucleoplasm
Enzyme or catalyst: PIAS4, SUMO transferase activity
Where:
  SUMO2:UBE2I = complex of UBE2I-G93-SUMO2, SUMO2-C93-UBE2I
  UBE2I-G93-SUMO2: with S-(glycyl)-L-cysteine (Cys-Gly) at 93
  SUMO2-C93-UBE2I: with S-(glycyl)-L-cysteine (Cys-Gly) at 93
  polySUMO2-VDR (Vdr): with sumoylated lysine
References, PMID: 22564762

(9) VDR agonists bind VDR
Inputs: VDR + VDR agonists
Outputs: VDR:VDR agonists
Location: nucleoplasm
Where:
  VDR agonists = any of calcipotriol, doxercalciferol, eldecalcitol, falecalcitriol, maxacalcitol, paricalcitol
  calcipotriol = calcipotriol [Guide to Pharmacology:2778]
  doxercalciferol = doxercalciferol [Guide to Pharmacology:2790]
  eldecalcitol = elocalcitol [Guide to Pharmacology:2785]
  falecalcitriol = falecalcitriol [Guide to Pharmacology:2781]
  maxacalcitol = maxacalcitol [Guide to Pharmacology:2784]
  paricalcitol = paricalcitol [Guide to Pharmacology:2791]
  VDR:VDR agonists = complex of VDR, VDR agonists
References, PMID: 24101867, 12227689, 22879719, 26434738, 26748501, 26681795, 22918710, 19473635, 24569127, 28005175, 11234559, 25363733, 28841848

Members (8): Cyp24a1, Cyp27b1, Cyp2r1, Gc, Pias4, Sumo2, Ube2i, Vdr